RNA polymerase - Rodentibacter haemolyticus
KEGG pathway rhae03020
Organism: Rodentibacter haemolyticus (Prokaryotes > Bacteria > other Gammaproteobacteria > Rodentibacter)
The steps and any description are KEGG's general ones. This genome's genes are matched to them by orthology.
Only part of this genome's gene assignments is listed here.
Class: Genetic Information Processing > Transcription

Genes:
rpoA (IHV77_07445): DNA-directed RNA polymerase subunit alpha [K03040; EC 2.7.7.6]
rpoB (IHV77_06925): DNA-directed RNA polymerase subunit beta [K03043; EC 2.7.7.6]
rpoC (IHV77_06930): DNA-directed RNA polymerase subunit beta' [K03046; EC 2.7.7.6]
rpoZ (IHV77_03880): DNA-directed RNA polymerase subunit omega [K03060; EC 2.7.7.6]
